One subsystem of AGORA2 Guyana massiliensis LF 3, a genome-scale metabolic model of Guyana massiliensis LF 3, version 2.01: 5 reactions and 7 genes.
Reactions are grouped by the subsystem they have in other AGORA2 strains.

reaction | equation | compartment | EC | gene rule | PMID
glutamate racemase | D-Glutamate ⇌ L-glutamate | cytoplasm | 5.1.1.3 | Guyana_massiliensis_LF_3.RAST.CDS.2072 | -
Glutamine Synthetase | ATP + L-glutamate + Ammonium → ADP + L-glutamine + H+ + phosphate | cytoplasm | 6.3.1.2 | Guyana_massiliensis_LF_3.RAST.CDS.1157 | -
glutaminase | L-glutamine + H2O → L-glutamate + Ammonium | cytoplasm | 1.4.1.13, 1.4.7.1, 3.5.1.2, 3.5.1.38, 4.3.3.6, 6.3.4.2, 6.3.5.2, 6.3.5.4, 6.3.5.5 | Guyana_massiliensis_LF_3.RAST.CDS.2001 | -
glutamate dehydrogenase (NADP) | L-glutamate + H2O + NADP+ ⇌ 2-Oxoglutarate + H+ + NADPH + Ammonium | cytoplasm | 1.4.1.4 | Guyana_massiliensis_LF_3.RAST.CDS.1673 | -
L-Glutamate:NADP+ oxidoreductase (transaminating) | 2 L-glutamate + NADP+ ⇌ 2-Oxoglutarate + L-glutamine + H+ + NADPH | cytoplasm | 1.4.1.13 | (Guyana_massiliensis_LF_3.RAST.CDS.997 or Guyana_massiliensis_LF_3.RAST.CDS.2459) and Guyana_massiliensis_LF_3.RAST.CDS.996 | -

Genes: Guyana_massiliensis_LF_3.RAST.CDS.1157, Guyana_massiliensis_LF_3.RAST.CDS.1673, Guyana_massiliensis_LF_3.RAST.CDS.2001, Guyana_massiliensis_LF_3.RAST.CDS.997, Guyana_massiliensis_LF_3.RAST.CDS.2459, Guyana_massiliensis_LF_3.RAST.CDS.996, Guyana_massiliensis_LF_3.RAST.CDS.2072

Subsystem: Glutamate metabolism